Riboflavin biosynthesis in Shewanella fodinae

Class: Cofactor biosynthesis. Proteins placed by automatic annotation (unreviewed entries).

Sub-pathway: 2-hydroxy-3-oxobutyl phosphate from D-ribulose 5-phosphate
Step 1 of 1: 3,4-dihydroxy-2-butanone-4-phosphate synthase (EC 4.1.99.12). Genes: ribB (EDC91_1488, A0A4R2F0E2), ribB (EDC91_11610, A0A4R2FDY0)
  D-ribulose 5-phosphate = (2S)-2-hydroxy-3-oxobutyl phosphate + formate + H(+) [RHEA:18457]

Sub-pathway: 5-amino-6-(D-ribitylamino)uracil from GTP
Step 1 of 4: GTP cyclohydrolase II (EC 3.5.4.25). Genes: ribA (EDC91_10296, A0A4V2RT18)
  GTP + 4 H2O = 2,5-diamino-6-hydroxy-4-(5-phosphoribosylamino)-pyrimidine + formate + 2 phosphate + 3 H(+) [RHEA:23704]
Step 2 of 4: diaminohydroxyphosphoribosylaminopyrimidine deaminase (EC 3.5.4.26); 5-amino-6-(5-phosphoribosylamino)uracil reductase (EC 1.1.1.193). Genes: EDC91_11612 (A0A4R2FBG5)
  2,5-diamino-6-hydroxy-4-(5-phosphoribosylamino)-pyrimidine + H2O + H(+) = 5-amino-6-(5-phospho-D-ribosylamino)uracil + NH4(+) [RHEA:21868]
  5-amino-6-(5-phospho-D-ribitylamino)uracil + NADP(+) = 5-amino-6-(5-phospho-D-ribosylamino)uracil + NADPH + H(+) [RHEA:17845]

Sub-pathway: riboflavin from 2-hydroxy-3-oxobutyl phosphate and 5-amino-6-(D-ribitylamino)uracil
Step 1 of 2: 6,7-dimethyl-8-ribityllumazine synthase (EC 2.5.1.78). Genes: ribH (EDC91_1169, A0A4R2F7M6)
  (2S)-2-hydroxy-3-oxobutyl phosphate + 5-amino-6-(D-ribitylamino)uracil = 6,7-dimethyl-8-(1-D-ribityl)lumazine + phosphate + 2 H2O + H(+) [RHEA:26152]
